Pathway: Phenylalanine, tyrosine and tryptophan biosynthesis - Pseudomonas parafulva
KEGG pathway ppv00400
Organism: Pseudomonas parafulva (Prokaryotes > Bacteria > other Gammaproteobacteria > Pseudomonas)
Genes are placed on KEGG's reference pathway by orthology. The organism may not use every step.
Class: Metabolism > Amino acid metabolism

Shikimate pathway, phosphoenolpyruvate + erythrose-4P => chorismate (module M00022, complete in this genome)
(1) Phosphoenolpyruvate + D-Erythrose 4-phosphate => 2-Dehydro-3-deoxy-D-arabino-heptonate 7-phosphate. Phosphoenolpyruvate + D-Erythrose 4-phosphate + H2O <=> 2-Dehydro-3-deoxy-D-arabino-heptonate 7-phosphate + Orthophosphate (R01826, EC 2.5.1.54). Catalysed by 3-deoxy-7-phosphoheptulonate synthase: NJ69_04845, NJ69_08245, NJ69_03545.
(2) 2-Dehydro-3-deoxy-D-arabino-heptonate 7-phosphate => 3-Dehydroquinate. 2-Dehydro-3-deoxy-D-arabino-heptonate 7-phosphate <=> 3-Dehydroquinate + Orthophosphate (R03083, EC 4.2.3.4). Catalysed by 3-dehydroquinate synthase: NJ69_08015, NJ69_20175.
(3) 3-Dehydroquinate <=> 3-Dehydroshikimate. 3-Dehydroquinate <=> 3-Dehydroshikimate + H2O (R03084, EC 4.2.1.10). Catalysed by 3-dehydroquinate dehydratase II: NJ69_21860.
(4) 3-Dehydroshikimate <=> Shikimate. Shikimate + NADP+ <=> 3-Dehydroshikimate + NADPH + H+ (R02413, EC 1.1.1.25). Catalysed by shikimate dehydrogenase: aroE (NJ69_18750).
(5) Shikimate => Shikimate 3-phosphate. ATP + Shikimate <=> ADP + Shikimate 3-phosphate (R02412, EC 2.7.1.71). Catalysed by shikimate kinase: NJ69_20170.
(6) Shikimate 3-phosphate <=> 5-O-(1-Carboxyvinyl)-3-phosphoshikimate. Phosphoenolpyruvate + Shikimate 3-phosphate <=> Orthophosphate + 5-O-(1-Carboxyvinyl)-3-phosphoshikimate (R03460, EC 2.5.1.19). Catalysed by cyclohexadieny/prephenate dehydrogenase / 3-phosphoshikimate 1-carboxyvinyltransferase: NJ69_11765.
(7) 5-O-(1-Carboxyvinyl)-3-phosphoshikimate => Chorismate. 5-O-(1-Carboxyvinyl)-3-phosphoshikimate <=> Chorismate + Orthophosphate (R01714, EC 4.2.3.5). Catalysed by chorismate synthase: NJ69_11565.

Tryptophan biosynthesis, chorismate => tryptophan (module M00023, complete in this genome)
(1) Chorismate => Anthranilate. Chorismate + Ammonia <=> Anthranilate + Pyruvate + H2O (R00985, EC 4.1.3.27). Catalysed by anthranilate synthase component I: NJ69_16520; anthranilate synthase component II: NJ69_16510. Alternatively: Chorismate + L-Glutamine <=> Anthranilate + Pyruvate + L-Glutamate (R00986, EC 4.1.3.27). Catalysed by anthranilate synthase component I: NJ69_16520; anthranilate synthase component II: NJ69_16510.
(2) Anthranilate <=> N-(5-Phospho-D-ribosyl)anthranilate. N-(5-Phospho-D-ribosyl)anthranilate + Diphosphate <=> Anthranilate + 5-Phospho-alpha-D-ribose 1-diphosphate (R01073, EC 2.4.2.18). Catalysed by anthranilate phosphoribosyltransferase: trpD (NJ69_16505).
(3) N-(5-Phospho-D-ribosyl)anthranilate <=> 1-(2-Carboxyphenylamino)-1-deoxy-D-ribulose 5-phosphate (R03509, EC 5.3.1.24). Catalysed by phosphoribosylanthranilate isomerase: NJ69_03920.
(4) 1-(2-Carboxyphenylamino)-1-deoxy-D-ribulose 5-phosphate <=> Indoleglycerol phosphate. 1-(2-Carboxyphenylamino)-1-deoxy-D-ribulose 5-phosphate <=> Indoleglycerol phosphate + CO2 + H2O (R03508, EC 4.1.1.48). Catalysed by indole-3-glycerol phosphate synthase: trpC (NJ69_16500).
(5) Indoleglycerol phosphate <=> L-Tryptophan. L-Serine + Indoleglycerol phosphate <=> L-Tryptophan + D-Glyceraldehyde 3-phosphate + H2O (R02722, EC 4.2.1.20). Catalysed by tryptophan synthase alpha chain: trpA (NJ69_18725); tryptophan synthase beta chain: NJ69_18720.

Phenylalanine biosynthesis, chorismate => phenylpyruvate => phenylalanine (module M00024, complete in this genome)
(1) Chorismate <=> Prephenate (R01715, EC 5.4.99.5). Catalysed by chorismate mutase: NJ69_20560; chorismate mutase / prephenate dehydratase: NJ69_11770.
(2) Prephenate => Phenylpyruvate. Prephenate <=> Phenylpyruvate + H2O + CO2 (R01373, EC 4.2.1.51). Catalysed by chorismate mutase / prephenate dehydratase: NJ69_11770.
(3) Phenylpyruvate <=> L-Phenylalanine. L-Phenylalanine + 2-Oxoglutarate <=> Phenylpyruvate + L-Glutamate (R00694, EC 2.6.1.57, 2.6.1.9). Catalysed by histidinol-phosphate aminotransferase: NJ69_04535, NJ69_01445; aromatic-amino-acid transaminase: NJ69_03810, NJ69_07350.

Tyrosine biosynthesis, chorismate => arogenate => tyrosine (module M00040, complete in this genome)
(1) Chorismate <=> Prephenate. Reaction R01715 (NJ69_20560, NJ69_11770), as in step 1 of module M00024.
(2) Prephenate => L-Arogenate. Oxaloacetate + L-Arogenate <=> L-Aspartate + Prephenate (R01731, EC 2.6.1.57). Catalysed by aromatic-amino-acid transaminase: NJ69_03810, NJ69_07350.
(3) L-Arogenate => L-Tyrosine. L-Arogenate + NAD+ <=> L-Tyrosine + CO2 + NADH + H+ (R00732, EC 1.3.1.43). Catalysed by cyclohexadieny/prephenate dehydrogenase / 3-phosphoshikimate 1-carboxyvinyltransferase: NJ69_11765.

Tyrosine biosynthesis, chorismate => HPP => tyrosine (module M00025, partly present)
(1) Chorismate <=> Prephenate. Reaction R01715 (NJ69_20560, NJ69_11770), as in step 1 of module M00024.
(2) Prephenate <=> 3-(4-Hydroxyphenyl)pyruvate. Prephenate + NAD+ <=> 3-(4-Hydroxyphenyl)pyruvate + CO2 + NADH + H+ (R01728, EC 1.3.1.12). Catalysed by cyclohexadieny/prephenate dehydrogenase / 3-phosphoshikimate 1-carboxyvinyltransferase: NJ69_11765.
(3) 3-(4-Hydroxyphenyl)pyruvate <=> L-Tyrosine. L-Tyrosine + 2-Oxoglutarate <=> 3-(4-Hydroxyphenyl)pyruvate + L-Glutamate (R00734, EC 2.6.1.57, 2.6.1.9). Catalysed by histidinol-phosphate aminotransferase: NJ69_04535, NJ69_01445; aromatic-amino-acid transaminase: NJ69_03810, NJ69_07350.

Further reactions
* L-Arogenate => L-Phenylalanine. L-Arogenate <=> L-Phenylalanine + H2O + CO2 (R00691, EC 4.2.1.51). Catalysed by chorismate mutase / prephenate dehydratase: NJ69_11770.
* 3-Dehydroshikimate => 3,4-Dihydroxybenzoate. 3-Dehydroshikimate <=> 3,4-Dihydroxybenzoate + H2O (R01627, EC 4.2.1.118). Catalysed by 3-dehydroshikimate dehydratase: NJ69_03045; 3-dehydroshikimate dehydratase: NJ69_05765.
* Shikimate <=> 3-Dehydroshikimate. Shikimate + PQQ <=> 3-Dehydroshikimate + PQQH2 (R02415, EC 1.1.5.8). Catalysed by quinate dehydrogenase (quinone): NJ69_06890.
* Shikimate <=> 3-Dehydroshikimate. Shikimate + NAD+ <=> 3-Dehydroshikimate + NADH + H+ (R06847, EC 1.1.1.24). Catalysed by quinate/shikimate dehydrogenase (NAD+): NJ69_07395.
* Indoleglycerol phosphate <=> Indole. Indoleglycerol phosphate <=> Indole + D-Glyceraldehyde 3-phosphate (R02340, EC 4.2.1.20). Catalysed by tryptophan synthase alpha chain: trpA; tryptophan synthase beta chain: NJ69_18720.
* Indole => L-Tryptophan. L-Serine + Indole <=> L-Tryptophan + H2O (R00674, EC 4.2.1.20). Catalysed by tryptophan synthase alpha chain: trpA; tryptophan synthase beta chain: NJ69_18720.
* L-Phenylalanine => L-Tyrosine. Tetrahydrobiopterin + L-Phenylalanine + Oxygen <=> Dihydrobiopterin + L-Tyrosine + H2O (R01795, EC 1.14.16.1). Catalysed by phenylalanine-4-hydroxylase: phhA (NJ69_11310).
* Quinate <=> 3-Dehydroquinate. Quinate + NAD+ <=> 3-Dehydroquinate + NADH + H+ (R01872, EC 1.1.1.24). Catalysed by quinate/shikimate dehydrogenase (NAD+): NJ69_07395.
* Quinate <=> 3-Dehydroquinate. Quinate + PQQ <=> PQQH2 + 3-Dehydroquinate (R01873, EC 1.1.5.8). Catalysed by quinate dehydrogenase (quinone): NJ69_06890.

Modules complete in this genome
* Shikimate pathway, phosphoenolpyruvate + erythrose-4P => chorismate (M00022)
* Tryptophan biosynthesis, chorismate => tryptophan (M00023)
* Phenylalanine biosynthesis, chorismate => phenylpyruvate => phenylalanine (M00024)
* Tyrosine biosynthesis, chorismate => arogenate => tyrosine (M00040)
